Organism: Weissella ceti. Proteins placed by automatic annotation (unreviewed entries).

Sub-pathway: CTP from cytidine
Step 1 of 3: uridine/cytidine kinase (EC 2.7.1.48). Genes: udk (WS74_0495, A0A075TZW2)
  uridine + ATP = UMP + ADP + H(+) [RHEA:16825]
  cytidine + ATP = CMP + ADP + H(+) [RHEA:24674]

Pathway: CTP biosynthesis via salvage pathway (pyrimidine metabolism) in Weissella ceti.
